Organism: Nocardioides cavernaquae. Proteins placed by automatic annotation (unreviewed entries).

Other members. Genes: lspA (D4739_16490, A0A3A5HAK9)

Pathway: lipoprotein biosynthesis (signal peptide cleavage) (protein modification) in Nocardioides cavernaquae.
